Organism: Chlorobium ferrooxidans DSM 13031. Proteins placed by automatic annotation (unreviewed entries).

Sub-pathway: AMP from ADP
Step 1 of 1: adenylate kinase (EC 2.7.4.3). Genes: adk (CferDRAFT_1368, Q0YT23)
  AMP + ATP = 2 ADP [RHEA:12973]

Sub-pathway: AMP from adenine
Step 1 of 1: adenine phosphoribosyltransferase (EC 2.4.2.7). Genes: apt (CferDRAFT_1006, Q0YRY1)
  AMP + diphosphate = 5-phospho-alpha-D-ribose 1-diphosphate + adenine [RHEA:16609]

Pathway: AMP biosynthesis via salvage pathway (purine metabolism) in Chlorobium ferrooxidans DSM 13031.
